Riboflavin metabolism in unclassified Lachnospiraceae (metagenomic species pangenome msp_0579)
Subsystem of Gut microbiome atlas model msp_0579, a genome-scale metabolic model of unclassified Lachnospiraceae (metagenomic species pangenome msp_0579). It holds 4 reactions.
The model file names no subsystems; reactions are grouped by the subsystem or pathway that their identifiers have in BiGG, VMH, KEGG or MetaCyc, so a group may be only a fragment of its pathway.

reaction | equation | compartment | EC | gene rule | PMID
rxn05039: pyrimidine phosphatase | H2O + 5-Amino-6--5-phosphoribitylaminouracil -> Phosphate + H+ + 4--1-D-Ribitylamino-5-aminouracil | cytosol | 3.1.3.- | - | -
rxn00122: ATP:FMN adenylyltransferase | ATP + FMN -> PPi + FAD | cytosol | 2.7.7.2 | - | -
rxn00391: Riboflavin-5-phosphate phosphohydrolase (acid optimum) | H2O + FMN -> Phosphate + H+ + Riboflavin | cytosol | 3.1.3.2 | - | -
rxn00392: ATP:riboflavin 5'-phosphotransferase | ATP + Riboflavin -> ADP + FMN | cytosol | 2.7.1.26 | - | -